One subsystem of EMBL GEMs Thermorudis peleae KI4, a genome-scale metabolic model of Thermorudis peleae KI4: 3 reactions and 2 genes.
The model file names no subsystems; reactions are grouped by the subsystem or pathway that their identifiers have in BiGG, VMH, KEGG or MetaCyc, so a group may be only a fragment of its pathway.

- CTP + H+ + H2O => Ammonium + UTP in the cytosol. DCTP deaminase (EC 3.5.4.13), encoded by WP_038038171.1.
- H+ + IDP + Phosphoenolpyruvate => ITP + Pyruvate in the cytosol. Pyruvate kinase(5) (EC 2.7.1.40), encoded by WP_051914566.1.
- Cytosine + Alpha-D-Ribose 1-phosphate => Cytidine + Phosphate in the cytosol. Pyrimidine-nucleoside phosphorylase (cytosine) (EC 2.4.2.2), no gene assigned.

Genes: WP_038038171.1, WP_051914566.1

Subsystem: Pyrimidine metabolism